One subsystem of KBase model GCF_000517625.1, a genome-scale metabolic model of Halostagnicola larsenii XH-48: 9 reactions and 13 genes.
The model file names no subsystems; reactions are grouped by the subsystem or pathway that their identifiers have in BiGG, VMH, KEGG or MetaCyc, so a group may be only a fragment of its pathway.

1. (S)-Malate:(acceptor) oxidoreductase, EC 1.1.5.4
   FAD + H+ + L-Malate ⇌ Oxaloacetate + FADH2  (cytosol)
   Genes: HALLA_RS11795

2. phosphate:oxaloacetate carboxy-lyase (adding phosphate;phosphoenolpyruvate-forming), EC 4.1.1.31
   Phosphate + Oxaloacetate + H+ ⇌ H2O + CO2 + Phosphoenolpyruvate  (cytosol)
   Genes: ppc [HALLA_RS08800]

3. (S)-lactaldehyde:NAD+ oxidoreductase, EC 1.2.1.-, 1.2.1.21, 1.2.1.22
   H2O + NAD + L-Lactaldehyde ⇌ NADH + 2 H+ + L-Lactate  (cytosol)
   Genes: HALLA_RS11100

4. (S)-Lactate:ferricytochrome-c 2-oxidoreductase, EC 1.1.2.3
   2 Cytochrome c3+ + L-Lactate ⇌ Pyruvate + 2 H+ + 2 Cytochrome c2+  (cytosol)
   Genes: HALLA_RS09785

5. ATP:pyruvate,water phosphotransferase, EC 2.7.9.2
   H2O + ATP + Pyruvate → Phosphate + AMP + Phosphoenolpyruvate + 3 H+  (cytosol)
   Genes: ppsA [HALLA_RS02990]

6. Acetyl phosphate phosphohydrolase, EC 3.6.1.7
   H2O + Acetylphosphate → Phosphate + Acetate + H+  (cytosol)
   Genes: HALLA_RS10605

7. (S)-Malate:NADP+ oxidoreductase(oxaloacetate-decarboxylating), EC 1.1.1.40
   NADP + L-Malate → NADPH + CO2 + Pyruvate  (cytosol)
   Genes: HALLA_RS08450 and HALLA_RS09975

8. (R)-S-Lactoylglutathione hydrolase, EC 3.1.2.6
   H2O + (R)-S-Lactoylglutathione → GSH + H+ + D-Lactate  (cytosol)
   Genes: HALLA_RS02635 and HALLA_RS11290 and HALLA_RS02800 and HALLA_RS08665

9. (R)-S-Lactoylglutathione methylglyoxal-lyase (isomerizing), EC 4.4.1.5
   (R)-S-Lactoylglutathione ⇌ GSH + 2-Oxopropanal  (cytosol)
   Genes: HALLA_RS03715

Genes: HALLA_RS11795, ppsA, ppc, HALLA_RS09785, HALLA_RS11100, HALLA_RS10605, HALLA_RS08450, HALLA_RS09975, HALLA_RS02635, HALLA_RS11290, HALLA_RS02800, HALLA_RS08665, HALLA_RS03715

Subsystem: Pyruvate metabolism